Organism: Sorghum bicolor
Source: PlantRegMap (part 3 of 4)
Method: promoter scan with the factor's binding motif, no further support

Genes with the motif in their promoter, continued:
Sobic.004G220700, Sobic.004G221500, Sobic.004G222150, Sobic.004G223100, Sobic.004G223900, Sobic.004G225400, Sobic.004G226200, Sobic.004G226600, Sobic.004G226700, Sobic.004G227100, Sobic.004G227500, Sobic.004G227700, Sobic.004G228100, Sobic.004G228700, Sobic.004G231850, Sobic.004G233000, Sobic.004G233500, Sobic.004G233900, Sobic.004G234600, Sobic.004G235300, Sobic.004G236901, Sobic.004G238700, Sobic.004G239200, Sobic.004G239901, Sobic.004G240100,
Sobic.004G240500, Sobic.004G241700, Sobic.004G242850, Sobic.004G243900, Sobic.004G244300, Sobic.004G245000, Sobic.004G245400, Sobic.004G246100, Sobic.004G247300, Sobic.004G247900, Sobic.004G249300, Sobic.004G251200, Sobic.004G251701, Sobic.004G255100, Sobic.004G255200, Sobic.004G255300, Sobic.004G257100, Sobic.004G257350, Sobic.004G258000, Sobic.004G258700, Sobic.004G259000, Sobic.004G259200, Sobic.004G260000, Sobic.004G260200, Sobic.004G260500,
Sobic.004G260900, Sobic.004G261100, Sobic.004G262000, Sobic.004G265066, Sobic.004G265600, Sobic.004G268600, Sobic.004G269200, Sobic.004G270100, Sobic.004G271300, Sobic.004G271500, Sobic.004G274500, Sobic.004G275600, Sobic.004G276166, Sobic.004G277000, Sobic.004G278200, Sobic.004G278400, Sobic.004G278700, Sobic.004G278800, Sobic.004G278900, Sobic.004G279000, Sobic.004G279200, Sobic.004G279500, Sobic.004G279601, Sobic.004G280100, Sobic.004G280700,
Sobic.004G281200, Sobic.004G281750, Sobic.004G282500, Sobic.004G285450, Sobic.004G285900, Sobic.004G286100, Sobic.004G286500, Sobic.004G287900, Sobic.004G288100, Sobic.004G288800, Sobic.004G289000, Sobic.004G289400, Sobic.004G289500, Sobic.004G290200, Sobic.004G291000, Sobic.004G293400, Sobic.004G293800, Sobic.004G296400, Sobic.004G296500, Sobic.004G296800, Sobic.004G297400, Sobic.004G297950, Sobic.004G298000, Sobic.004G298100, Sobic.004G299200,
Sobic.004G302700, Sobic.004G304100, Sobic.004G304200, Sobic.004G304550, Sobic.004G304800, Sobic.004G304900, Sobic.004G305100, Sobic.004G305766, Sobic.004G305900, Sobic.004G307100, Sobic.004G308900, Sobic.004G309300, Sobic.004G309800, Sobic.004G311100, Sobic.004G311600, Sobic.004G313000, Sobic.004G313200, Sobic.004G313300, Sobic.004G313400, Sobic.004G314500, Sobic.004G314800, Sobic.004G315000, Sobic.004G315100, Sobic.004G315300, Sobic.004G318200,
Sobic.004G318700, Sobic.004G319500, Sobic.004G322200, Sobic.004G323400, Sobic.004G324700, Sobic.004G324800, Sobic.004G325100, Sobic.004G325766, Sobic.004G326000, Sobic.004G328100, Sobic.004G328200, Sobic.004G328700, Sobic.004G329000, Sobic.004G329500, Sobic.004G330800, Sobic.004G331100, Sobic.004G331800, Sobic.004G332800, Sobic.004G333800, Sobic.004G333900, Sobic.004G334000, Sobic.004G334300, Sobic.004G334900, Sobic.004G337900, Sobic.004G337925,
Sobic.004G337975, Sobic.004G338800, Sobic.004G339900, Sobic.004G340800, Sobic.004G342800, Sobic.004G343000, Sobic.004G343800, Sobic.004G345001, Sobic.004G345100, Sobic.004G345300, Sobic.004G345500, Sobic.004G345800, Sobic.004G346750, Sobic.004G347866, Sobic.004G348000, Sobic.004G348100, Sobic.004G349150, Sobic.004G349500, Sobic.004G349550, Sobic.004G350100, Sobic.004G350200, Sobic.004G351866, Sobic.004G351932, Sobic.004G353200, Sobic.004G353500,
Sobic.004G355000, Sobic.004G355401, Sobic.004G356200, Sobic.004G356800, Sobic.004G357400, Sobic.004G358200, Sobic.004G359300, Sobic.004G359500, Sobic.005G001400, Sobic.005G002300, Sobic.005G002400, Sobic.005G002500, Sobic.005G002900, Sobic.005G003500, Sobic.005G003800, Sobic.005G004500, Sobic.005G005000, Sobic.005G006900, Sobic.005G007000, Sobic.005G007800, Sobic.005G008500, Sobic.005G008700, Sobic.005G009100, Sobic.005G009200, Sobic.005G009600,
Sobic.005G009900, Sobic.005G010900, Sobic.005G011000, Sobic.005G011700, Sobic.005G012600, Sobic.005G014300, Sobic.005G015200, Sobic.005G015700, Sobic.005G016300, Sobic.005G016550, Sobic.005G017100, Sobic.005G017150, Sobic.005G017300, Sobic.005G018500, Sobic.005G018700, Sobic.005G019100, Sobic.005G019500, Sobic.005G019650, Sobic.005G021300, Sobic.005G021500, Sobic.005G021600, Sobic.005G021950, Sobic.005G022400, Sobic.005G023000, Sobic.005G023100,
Sobic.005G023700, Sobic.005G024200, Sobic.005G024600, Sobic.005G024700, Sobic.005G024800, Sobic.005G025001, Sobic.005G025500, Sobic.005G025600, Sobic.005G026300, Sobic.005G027680, Sobic.005G027840, Sobic.005G027920, Sobic.005G028200, Sobic.005G028300, Sobic.005G028700, Sobic.005G029500, Sobic.005G029600, Sobic.005G029700, Sobic.005G030100, Sobic.005G030200, Sobic.005G030266, Sobic.005G030700, Sobic.005G030850, Sobic.005G032500, Sobic.005G033801,
Sobic.005G034400, Sobic.005G035300, Sobic.005G035900, Sobic.005G036300, Sobic.005G036400, Sobic.005G036600, Sobic.005G037600, Sobic.005G037700, Sobic.005G038100, Sobic.005G038500, Sobic.005G039800, Sobic.005G040000, Sobic.005G040800, Sobic.005G041100, Sobic.005G041200, Sobic.005G041300, Sobic.005G041500, Sobic.005G043700, Sobic.005G044100, Sobic.005G044400, Sobic.005G045000, Sobic.005G045700, Sobic.005G046001, Sobic.005G046100, Sobic.005G046600,
Sobic.005G047800, Sobic.005G048250, Sobic.005G048300, Sobic.005G048800, Sobic.005G049100, Sobic.005G049966, Sobic.005G050032, Sobic.005G050100, Sobic.005G050800, Sobic.005G052700, Sobic.005G052900, Sobic.005G053001, Sobic.005G054150, Sobic.005G054501, Sobic.005G054900, Sobic.005G055300, Sobic.005G055501, Sobic.005G056500, Sobic.005G056800, Sobic.005G057600, Sobic.005G057750, Sobic.005G057900, Sobic.005G058000, Sobic.005G058200, Sobic.005G059800,
Sobic.005G059900, Sobic.005G060100, Sobic.005G060300, Sobic.005G060766, Sobic.005G061000, Sobic.005G061400, Sobic.005G062000, Sobic.005G062800, Sobic.005G064500, Sobic.005G067000, Sobic.005G067933, Sobic.005G068500, Sobic.005G068600, Sobic.005G069000, Sobic.005G069166, Sobic.005G069332, Sobic.005G069500, Sobic.005G069900, Sobic.005G070101, Sobic.005G070301, Sobic.005G070400, Sobic.005G072100, Sobic.005G072400, Sobic.005G072500, Sobic.005G073101,
Sobic.005G073200, Sobic.005G073300, Sobic.005G073700, Sobic.005G073800, Sobic.005G074000, Sobic.005G075500, Sobic.005G076800, Sobic.005G077200, Sobic.005G077300, Sobic.005G077400, Sobic.005G077800, Sobic.005G077933, Sobic.005G078200, Sobic.005G078600, Sobic.005G078700, Sobic.005G079025, Sobic.005G079400, Sobic.005G080400, Sobic.005G083280, Sobic.005G083932, Sobic.005G085000, Sobic.005G085800, Sobic.005G087600, Sobic.005G088700, Sobic.005G088800,
Sobic.005G088900, Sobic.005G089300, Sobic.005G089400, Sobic.005G090000, Sobic.005G090100, Sobic.005G090300, Sobic.005G090900, Sobic.005G093901, Sobic.005G094266, Sobic.005G094600, Sobic.005G095700, Sobic.005G096300, Sobic.005G096700, Sobic.005G098100, Sobic.005G098200, Sobic.005G098800, Sobic.005G099200, Sobic.005G099600, Sobic.005G100000, Sobic.005G100200, Sobic.005G100250, Sobic.005G100400, Sobic.005G100500, Sobic.005G100700, Sobic.005G100800,
Sobic.005G101700, Sobic.005G102451, Sobic.005G102500, Sobic.005G103100, Sobic.005G103500, Sobic.005G107800, Sobic.005G108501, Sobic.005G108801, Sobic.005G108900, Sobic.005G109101, Sobic.005G110418, Sobic.005G110427, Sobic.005G110535, Sobic.005G111200, Sobic.005G112066, Sobic.005G112800, Sobic.005G113300, Sobic.005G113766, Sobic.005G114300, Sobic.005G114600, Sobic.005G115000, Sobic.005G116200, Sobic.005G116400, Sobic.005G117001, Sobic.005G117500,
Sobic.005G117700, Sobic.005G118700, Sobic.005G120433, Sobic.005G121500, Sobic.005G122700, Sobic.005G124100, Sobic.005G124200, Sobic.005G124600, Sobic.005G124700, Sobic.005G125100, Sobic.005G127500, Sobic.005G127600, Sobic.005G128000, Sobic.005G128100, Sobic.005G128800, Sobic.005G129301, Sobic.005G129501, Sobic.005G129900, Sobic.005G130001, Sobic.005G132000, Sobic.005G132501, Sobic.005G132600, Sobic.005G132700, Sobic.005G132800, Sobic.005G133000,
Sobic.005G133100, Sobic.005G133133, Sobic.005G133266, Sobic.005G133500, Sobic.005G133600, Sobic.005G133700, Sobic.005G133800, Sobic.005G134501, Sobic.005G136100, Sobic.005G136200, Sobic.005G137700, Sobic.005G138150, Sobic.005G138600, Sobic.005G138900, Sobic.005G139300, Sobic.005G139400, Sobic.005G140001, Sobic.005G142101, Sobic.005G142200, Sobic.005G142400, Sobic.005G142800, Sobic.005G142900, Sobic.005G143000, Sobic.005G144450, Sobic.005G144500,
Sobic.005G145201, Sobic.005G145300, Sobic.005G148000, Sobic.005G148201, Sobic.005G149100, Sobic.005G149300, Sobic.005G149550, Sobic.005G150300, Sobic.005G150900, Sobic.005G151000, Sobic.005G151500, Sobic.005G151900, Sobic.005G152300, Sobic.005G152800, Sobic.005G153000, Sobic.005G154500, Sobic.005G155100, Sobic.005G155200, Sobic.005G155500, Sobic.005G156450, Sobic.005G157100, Sobic.005G158100, Sobic.005G158700, Sobic.005G160500, Sobic.005G160900,
Sobic.005G163100, Sobic.005G163200, Sobic.005G163400, Sobic.005G163700, Sobic.005G164500, Sobic.005G164700, Sobic.005G165032, Sobic.005G165100, Sobic.005G165300, Sobic.005G165566, Sobic.005G165850, Sobic.005G166000, Sobic.005G166200, Sobic.005G167800, Sobic.005G169300, Sobic.005G170000, Sobic.005G170400, Sobic.005G170500, Sobic.005G170700, Sobic.005G171700, Sobic.005G171900, Sobic.005G172000, Sobic.005G172800, Sobic.005G173366, Sobic.005G175100,
Sobic.005G175150, Sobic.005G175300, Sobic.005G177700, Sobic.005G178550, Sobic.005G178950, Sobic.005G179500, Sobic.005G182000, Sobic.005G182300, Sobic.005G182701, Sobic.005G183450, Sobic.005G183500, Sobic.005G183700, Sobic.005G184050, Sobic.005G184300, Sobic.005G184900, Sobic.005G185000, Sobic.005G185100, Sobic.005G185300, Sobic.005G186400, Sobic.005G186700, Sobic.005G187400, Sobic.005G187600, Sobic.005G188100, Sobic.005G189300, Sobic.005G189400,
Sobic.005G189900, Sobic.005G191700, Sobic.005G193400, Sobic.005G194800, Sobic.005G194900, Sobic.005G195100, Sobic.005G195301, Sobic.005G196100, Sobic.005G196200, Sobic.005G196533, Sobic.005G196900, Sobic.005G197000, Sobic.005G197300, Sobic.005G197900, Sobic.005G198000, Sobic.005G198100, Sobic.005G198600, Sobic.005G198800, Sobic.005G199000, Sobic.005G199050, Sobic.005G199101, Sobic.005G199300, Sobic.005G200700, Sobic.005G201400, Sobic.005G201501,
Sobic.005G201700, Sobic.005G203800, Sobic.005G204600, Sobic.005G204700, Sobic.005G204800, Sobic.005G206100, Sobic.005G206601, Sobic.005G207100, Sobic.005G207200, Sobic.005G207300, Sobic.005G207400, Sobic.005G207800, Sobic.005G208600, Sobic.005G208700, Sobic.005G208801, Sobic.005G209000, Sobic.005G209600, Sobic.005G209800, Sobic.005G210000, Sobic.005G210300, Sobic.005G210350, Sobic.005G210600, Sobic.005G211400, Sobic.005G212400, Sobic.005G212900,
Sobic.005G213000, Sobic.005G213400, Sobic.005G217200, Sobic.005G217400, Sobic.005G217700, Sobic.005G220101, Sobic.005G220680, Sobic.005G221200, Sobic.005G221250, Sobic.005G224900, Sobic.005G225200, Sobic.005G225800, Sobic.005G226500, Sobic.005G226600, Sobic.005G227151, Sobic.005G227300, Sobic.005G227400, Sobic.005G230300, Sobic.005G232000, Sobic.006G000700, Sobic.006G001100, Sobic.006G002300, Sobic.006G003300, Sobic.006G003501, Sobic.006G003601,
Sobic.006G004500, Sobic.006G004600, Sobic.006G004900, Sobic.006G005000, Sobic.006G006450, Sobic.006G007450, Sobic.006G007600, Sobic.006G008900, Sobic.006G009100, Sobic.006G010900, Sobic.006G011350, Sobic.006G012000, Sobic.006G012900, Sobic.006G013600, Sobic.006G013900, Sobic.006G014000, Sobic.006G015750, Sobic.006G016200, Sobic.006G016500, Sobic.006G017332, Sobic.006G018400, Sobic.006G019100, Sobic.006G020500, Sobic.006G021200, Sobic.006G022400,
Sobic.006G022500, Sobic.006G023000, Sobic.006G024000, Sobic.006G027000, Sobic.006G028000, Sobic.006G029200, Sobic.006G029300, Sobic.006G031600, Sobic.006G032200, Sobic.006G034250, Sobic.006G034300, Sobic.006G037150, Sobic.006G037900, Sobic.006G038000, Sobic.006G038100, Sobic.006G038200, Sobic.006G038951, Sobic.006G039000, Sobic.006G039300, Sobic.006G039900, Sobic.006G040101, Sobic.006G040500, Sobic.006G042800, Sobic.006G043300, Sobic.006G043400,
Sobic.006G044301, Sobic.006G045200, Sobic.006G045500, Sobic.006G045700, Sobic.006G048775, Sobic.006G050050, Sobic.006G052900, Sobic.006G054800, Sobic.006G056300, Sobic.006G058000, Sobic.006G058100, Sobic.006G059900, Sobic.006G061100, Sobic.006G061900, Sobic.006G062600, Sobic.006G063400, Sobic.006G063700, Sobic.006G064300, Sobic.006G064400, Sobic.006G065100, Sobic.006G068000, Sobic.006G068400, Sobic.006G070032, Sobic.006G073001, Sobic.006G073150,
Sobic.006G074000, Sobic.006G075300, Sobic.006G075350, Sobic.006G077000, Sobic.006G077700, Sobic.006G078600, Sobic.006G079100, Sobic.006G079800, Sobic.006G080100, Sobic.006G080500, Sobic.006G080700, Sobic.006G081800, Sobic.006G081900, Sobic.006G082500, Sobic.006G082600, Sobic.006G083100, Sobic.006G083900, Sobic.006G084600, Sobic.006G085100, Sobic.006G085500, Sobic.006G087800, Sobic.006G088100, Sobic.006G088500, Sobic.006G089200, Sobic.006G089700,
Sobic.006G090450, Sobic.006G092100, Sobic.006G092500, Sobic.006G094300, Sobic.006G095300, Sobic.006G095500, Sobic.006G099001, Sobic.006G099100, Sobic.006G099501, Sobic.006G099650, Sobic.006G100100, Sobic.006G100900, Sobic.006G102650, Sobic.006G105800, Sobic.006G107200, Sobic.006G107900, Sobic.006G108700, Sobic.006G109100, Sobic.006G109650, Sobic.006G110101, Sobic.006G110500, Sobic.006G111700, Sobic.006G111800, Sobic.006G112200, Sobic.006G113200,
Sobic.006G113301, Sobic.006G113700, Sobic.006G114000, Sobic.006G114100, Sobic.006G114500, Sobic.006G118150, Sobic.006G118300, Sobic.006G119700, Sobic.006G122400, Sobic.006G123400, Sobic.006G123600, Sobic.006G123650, Sobic.006G123900, Sobic.006G124600, Sobic.006G125400, Sobic.006G125700, Sobic.006G126500, Sobic.006G127400, Sobic.006G128600, Sobic.006G128900, Sobic.006G129000, Sobic.006G132600, Sobic.006G133700, Sobic.006G135800, Sobic.006G136700,
Sobic.006G138300, Sobic.006G138500, Sobic.006G138600, Sobic.006G138850, Sobic.006G139700, Sobic.006G140100, Sobic.006G141600, Sobic.006G142500, Sobic.006G144300, Sobic.006G144400, Sobic.006G144700, Sobic.006G144800, Sobic.006G144900, Sobic.006G146300, Sobic.006G146500, Sobic.006G146600, Sobic.006G146900, Sobic.006G147101, Sobic.006G147700, Sobic.006G148600, Sobic.006G148700, Sobic.006G150200, Sobic.006G152000, Sobic.006G152400, Sobic.006G152500,
Sobic.006G153200, Sobic.006G154400, Sobic.006G155200, Sobic.006G155500, Sobic.006G157800, Sobic.006G158100, Sobic.006G158266, Sobic.006G158332, Sobic.006G158600, Sobic.006G162700, Sobic.006G163700, Sobic.006G163800, Sobic.006G164500, Sobic.006G165600, Sobic.006G166200, Sobic.006G166800, Sobic.006G167300, Sobic.006G167400, Sobic.006G168000, Sobic.006G170700, Sobic.006G173100, Sobic.006G180300, Sobic.006G182401, Sobic.006G183301, Sobic.006G183800,
Sobic.006G184300, Sobic.006G185300, Sobic.006G185500, Sobic.006G187401, Sobic.006G188500, Sobic.006G188700, Sobic.006G189200, Sobic.006G190900, Sobic.006G192266, Sobic.006G192500, Sobic.006G194300, Sobic.006G195750, Sobic.006G196600, Sobic.006G198000, Sobic.006G201600, Sobic.006G202000, Sobic.006G202900, Sobic.006G205700, Sobic.006G206400, Sobic.006G206700, Sobic.006G209700, Sobic.006G210600, Sobic.006G211900, Sobic.006G214600, Sobic.006G215700,
Sobic.006G215950, Sobic.006G216100, Sobic.006G216150, Sobic.006G216200, Sobic.006G216600, Sobic.006G217300, Sobic.006G217500, Sobic.006G218100, Sobic.006G218400, Sobic.006G219100, Sobic.006G219150, Sobic.006G219900, Sobic.006G220200, Sobic.006G221800, Sobic.006G222000, Sobic.006G223500, Sobic.006G223700, Sobic.006G223800, Sobic.006G224100, Sobic.006G225900, Sobic.006G226000, Sobic.006G226500, Sobic.006G227750, Sobic.006G227900, Sobic.006G228100,
Sobic.006G229200, Sobic.006G231700, Sobic.006G231800, Sobic.006G232200, Sobic.006G235500, Sobic.006G235700, Sobic.006G239100, Sobic.006G239800, Sobic.006G241350, Sobic.006G242300, Sobic.006G243300, Sobic.006G244600, Sobic.006G245300, Sobic.006G245400, Sobic.006G245800, Sobic.006G246900, Sobic.006G247100, Sobic.006G247900, Sobic.006G248200, Sobic.006G248801, Sobic.006G249000, Sobic.006G249200, Sobic.006G249800, Sobic.006G250000, Sobic.006G250100,
Sobic.006G251701, Sobic.006G252400, Sobic.006G252532, Sobic.006G252600, Sobic.006G253801, Sobic.006G254000, Sobic.006G254900, Sobic.006G255300, Sobic.006G255700, Sobic.006G256300, Sobic.006G256400, Sobic.006G259000, Sobic.006G259501, Sobic.006G259800, Sobic.006G260000, Sobic.006G260101, Sobic.006G260500, Sobic.006G261500, Sobic.006G261550, Sobic.006G263200, Sobic.006G263300, Sobic.006G263600, Sobic.006G263900, Sobic.006G267200, Sobic.006G268000,
Sobic.006G268500, Sobic.006G269800, Sobic.006G270300, Sobic.006G270700, Sobic.006G271200, Sobic.006G271900, Sobic.006G272000, Sobic.006G273200, Sobic.006G273500, Sobic.006G274500, Sobic.006G274833, Sobic.006G274866, Sobic.006G275800, Sobic.006G276000, Sobic.006G276401, Sobic.006G277200, Sobic.006G277750, Sobic.006G278300, Sobic.006G278600, Sobic.006G278700, Sobic.006G279100, Sobic.006G279600, Sobic.006G280300, Sobic.006G280500, Sobic.006G280600,
Sobic.006G281200, Sobic.007G001200, Sobic.007G001300, Sobic.007G003100, Sobic.007G004800, Sobic.007G005400, Sobic.007G005500, Sobic.007G005800, Sobic.007G005850, Sobic.007G006400, Sobic.007G006600, Sobic.007G006800, Sobic.007G007100, Sobic.007G009000, Sobic.007G009400, Sobic.007G009900, Sobic.007G010000, Sobic.007G010350, Sobic.007G010550, Sobic.007G010700, Sobic.007G011000, Sobic.007G011300, Sobic.007G011800, Sobic.007G011900, Sobic.007G012300,
Sobic.007G012900, Sobic.007G013601, Sobic.007G014100, Sobic.007G014200, Sobic.007G015400, Sobic.007G015600, Sobic.007G015900, Sobic.007G016200, Sobic.007G017200, Sobic.007G019200, Sobic.007G019300, Sobic.007G020400, Sobic.007G020500, Sobic.007G020600, Sobic.007G022400, Sobic.007G023600, Sobic.007G023700, Sobic.007G024400, Sobic.007G024700, Sobic.007G026100, Sobic.007G026700, Sobic.007G026800, Sobic.007G027400, Sobic.007G029000, Sobic.007G029300,
Sobic.007G029800, Sobic.007G030100, Sobic.007G030501, Sobic.007G030600, Sobic.007G031600, Sobic.007G031800, Sobic.007G032000, Sobic.007G032500, Sobic.007G033100, Sobic.007G033900, Sobic.007G035000, Sobic.007G035300, Sobic.007G035800, Sobic.007G036000, Sobic.007G036600, Sobic.007G037000, Sobic.007G037400, Sobic.007G039001, Sobic.007G039400, Sobic.007G039856, Sobic.007G041200, Sobic.007G041701, Sobic.007G042800, Sobic.007G042900, Sobic.007G046000,
Sobic.007G046400, Sobic.007G047700, Sobic.007G047900, Sobic.007G048101, Sobic.007G048900, Sobic.007G049100, Sobic.007G049200, Sobic.007G049300, Sobic.007G049500, Sobic.007G049600, Sobic.007G049800, Sobic.007G050300, Sobic.007G050700, Sobic.007G052300, Sobic.007G052900, Sobic.007G053400, Sobic.007G053500, Sobic.007G053700, Sobic.007G053800, Sobic.007G054100, Sobic.007G054600, Sobic.007G054800, Sobic.007G056200, Sobic.007G057500, Sobic.007G057800,
Sobic.007G058100, Sobic.007G059600, Sobic.007G059700, Sobic.007G060100, Sobic.007G061000, Sobic.007G061800, Sobic.007G061900, Sobic.007G062700, Sobic.007G063000, Sobic.007G063200, Sobic.007G063700, Sobic.007G066200, Sobic.007G066508, Sobic.007G067000, Sobic.007G069101, Sobic.007G069700, Sobic.007G070400, Sobic.007G070900, Sobic.007G071100, Sobic.007G071300, Sobic.007G072133, Sobic.007G072300, Sobic.007G073800, Sobic.007G074600, Sobic.007G075700,
Sobic.007G075800, Sobic.007G076300, Sobic.007G076500, Sobic.007G076600, Sobic.007G076700, Sobic.007G076800, Sobic.007G077100, Sobic.007G077400, Sobic.007G077600, Sobic.007G077832, Sobic.007G078600, Sobic.007G079700, Sobic.007G079901, Sobic.007G080300, Sobic.007G080600, Sobic.007G081100, Sobic.007G081600, Sobic.007G081701, Sobic.007G081800, Sobic.007G082000, Sobic.007G082100, Sobic.007G082300, Sobic.007G083000, Sobic.007G083100, Sobic.007G083500,
Sobic.007G084100, Sobic.007G085600, Sobic.007G086900, Sobic.007G087900, Sobic.007G088700, Sobic.007G090200, Sobic.007G090424, Sobic.007G090430, Sobic.007G090448, Sobic.007G090454, Sobic.007G090463, Sobic.007G090466, Sobic.007G091500, Sobic.007G091600, Sobic.007G093201, Sobic.007G094000, Sobic.007G094500, Sobic.007G096401, Sobic.007G096600, Sobic.007G096800, Sobic.007G097000, Sobic.007G097900, Sobic.007G098900, Sobic.007G100350, Sobic.007G101100,
Sobic.007G101600, Sobic.007G101900, Sobic.007G102150, Sobic.007G103200, Sobic.007G104800, Sobic.007G104866, Sobic.007G106500, Sobic.007G106700, Sobic.007G107000, Sobic.007G108000, Sobic.007G108200, Sobic.007G108400, Sobic.007G111100, Sobic.007G111901, Sobic.007G112700, Sobic.007G112900, Sobic.007G113101, Sobic.007G114500, Sobic.007G114600, Sobic.007G114700, Sobic.007G115000, Sobic.007G116000, Sobic.007G116150, Sobic.007G116600, Sobic.007G116950,
Sobic.007G118700, Sobic.007G119700, Sobic.007G120401, Sobic.007G120800, Sobic.007G121300, Sobic.007G121600, Sobic.007G121700, Sobic.007G123500, Sobic.007G124200, Sobic.007G125300, Sobic.007G126900, Sobic.007G128100, Sobic.007G128300, Sobic.007G128600, Sobic.007G129000, Sobic.007G129500, Sobic.007G129800, Sobic.007G130400, Sobic.007G130701, Sobic.007G131900, Sobic.007G132600, Sobic.007G133900, Sobic.007G134000, Sobic.007G134100, Sobic.007G134400,
Sobic.007G137100, Sobic.007G138100, Sobic.007G138700, Sobic.007G139200, Sobic.007G139800, Sobic.007G140200, Sobic.007G142000, Sobic.007G142500, Sobic.007G142700, Sobic.007G142801, Sobic.007G143000, Sobic.007G143100, Sobic.007G143200, Sobic.007G143400, Sobic.007G143700, Sobic.007G145700, Sobic.007G146100, Sobic.007G146500, Sobic.007G147400, Sobic.007G147600, Sobic.007G148000, Sobic.007G150200, Sobic.007G150700, Sobic.007G151100, Sobic.007G151650,
Sobic.007G152101, Sobic.007G152800, Sobic.007G152900, Sobic.007G154200, Sobic.007G155100, Sobic.007G155400, Sobic.007G155500, Sobic.007G155700, Sobic.007G156000, Sobic.007G156900, Sobic.007G157800, Sobic.007G158100, Sobic.007G158200, Sobic.007G158400, Sobic.007G159800, Sobic.007G160050, Sobic.007G161100, Sobic.007G161200, Sobic.007G161300, Sobic.007G161600, Sobic.007G162700, Sobic.007G163200, Sobic.007G163800, Sobic.007G164000, Sobic.007G165600,
Sobic.007G166100, Sobic.007G166701, Sobic.007G166800, Sobic.007G167000, Sobic.007G167600, Sobic.007G167950, Sobic.007G168700, Sobic.007G169200, Sobic.007G171100, Sobic.007G172600, Sobic.007G173800, Sobic.007G175701, Sobic.007G176600, Sobic.007G177100, Sobic.007G177150, Sobic.007G177500, Sobic.007G178500, Sobic.007G178600, Sobic.007G178700, Sobic.007G180300, Sobic.007G180600, Sobic.007G181000, Sobic.007G181100, Sobic.007G181500, Sobic.007G181600,
Sobic.007G181701, Sobic.007G181900, Sobic.007G182000, Sobic.007G182600, Sobic.007G183050, Sobic.007G183100, Sobic.007G183400, Sobic.007G184001, Sobic.007G185900, Sobic.007G186000, Sobic.007G186200, Sobic.007G186600, Sobic.007G187800, Sobic.007G188001, Sobic.007G188100, Sobic.007G188600, Sobic.007G190200, Sobic.007G190901, Sobic.007G192200, Sobic.007G192300, Sobic.007G192600, Sobic.007G193300, Sobic.007G194000, Sobic.007G194900, Sobic.007G196700,
Sobic.007G196900, Sobic.007G197100, Sobic.007G197300, Sobic.007G197400, Sobic.007G197600, Sobic.007G198500, Sobic.007G198600, Sobic.007G198800, Sobic.007G199000, Sobic.007G200600, Sobic.007G201400, Sobic.007G201650, Sobic.007G201700, Sobic.007G202360, Sobic.007G202540, Sobic.007G202600, Sobic.007G203300, Sobic.007G203700, Sobic.007G203850, Sobic.007G204200, Sobic.007G204300, Sobic.007G204700, Sobic.007G205300, Sobic.007G205800, Sobic.007G206300,
Sobic.007G207400, Sobic.007G207600, Sobic.007G207800, Sobic.007G208400, Sobic.007G209300, Sobic.007G210700, Sobic.007G211100, Sobic.007G211500, Sobic.007G212000, Sobic.007G213925, Sobic.007G214175, Sobic.007G214300, Sobic.007G215200, Sobic.007G215300, Sobic.007G216001, Sobic.007G216401, Sobic.007G216800, Sobic.007G217500, Sobic.007G217600, Sobic.007G217800, Sobic.007G218000, Sobic.007G218900, Sobic.007G219300, Sobic.007G219400, Sobic.007G220300

Regulon: Sobic.003G012800 targets
